Dimethylallyl diphosphate biosynthesis in Candidatus Fukatsuia symbiotica

Class: Isoprenoid biosynthesis. Proteins placed by automatic annotation (unreviewed entries).

Sub-pathway: dimethylallyl diphosphate from (2E)-4-hydroxy-3-methylbutenyl diphosphate
Step 1 of 1: 4-hydroxy-3-methylbut-2-enyl diphosphate reductase (EC 1.17.7.4). Genes: ispH (CCS41_08450, A0A2U8I8V0)
  isopentenyl diphosphate + 2 oxidized [2Fe-2S]-[ferredoxin] + H2O = (2E)-4-hydroxy-3-methylbut-2-enyl diphosphate + 2 reduced [2Fe-2S]-[ferredoxin] + 2 H(+) [RHEA:24488]
  dimethylallyl diphosphate + 2 oxidized [2Fe-2S]-[ferredoxin] + H2O = (2E)-4-hydroxy-3-methylbut-2-enyl diphosphate + 2 reduced [2Fe-2S]-[ferredoxin] + 2 H(+) [RHEA:24825]
